Organism: Rhizobacter terrae. Proteins placed by automatic annotation (unreviewed entries).

Member: pyrroloquinoline-quinone synthase (EC 1.3.3.11). Genes: pqqC (DZC73_00695, A0A3N7HWN4)
  6-(2-amino-2-carboxyethyl)-7,8-dioxo-1,2,3,4,7,8-hexahydroquinoline-2,4-dicarboxylate + 3 O2 = pyrroloquinoline quinone + 2 H2O2 + 2 H2O + H(+) [RHEA:10692]
Member: PqqA peptide cyclase (EC 1.21.98.4). Genes: pqqE (DZC73_00685, A0A3N7HTI1)
  [PQQ precursor protein] + S-adenosyl-L-methionine = E-Y cross-linked-[PQQ precursor protein] + 5'-deoxyadenosine + L-methionine + H(+) [RHEA:56836]
Other members. Genes: pqqB (DZC73_00700, A0A3N7HTJ9), pqqD (DZC73_00690, A0A3N7JXR7), pqqA (DZC73_00705, A0A3N7K7D7)

Pathway: pyrroloquinoline quinone biosynthesis (cofactor biosynthesis) in Rhizobacter terrae.
